Cysteine Metabolism in Cellulophaga baltica 18
Subsystem of EMBL GEMs Cellulophaga baltica 18, a genome-scale metabolic model of Cellulophaga baltica 18. It holds 13 reactions and 20 genes.
The model file names no subsystems; reactions are grouped by the subsystem or pathway that their identifiers have in BiGG, VMH, KEGG or MetaCyc, so a group may be only a fragment of its pathway.

1. Alanyl aminopeptidase (cys-gly) (AMPTASECG), EC 3.4.13.18
   Cys-Gly + H2O → L-Cysteine + Glycine  (cytosol)
   Genes: M666_RS10300 [WP_029445789_1] or M666_RS10985 [WP_029445889_1] or M666_RS15345 [WP_029446555_1]

2. Cysteine Desulfhydrase (CYSDS), EC 4.4.1.8
   L-Cysteine + H2O → Hydrogen sulfide + Ammonium + Pyruvate  (cytosol)
   Genes: WP_024478906.1 or M666_RS08150 [WP_029447080_1] or M666_RS03785 [WP_034660569_1]

3. Cysteine synthase (CYSS), EC 2.5.1.65
   O-Acetyl-L-serine + Hydrogen sulfide → Acetate + L-Cysteine + H+  (cytosol)
   Genes: cysM [WP_029445206_1] or capA [WP_029446342_1] or M666_RS08135 [WP_029447083_1]

4. Cysteine desulfurase (CYSDSF)
   L-Cysteine → L-Alanine + Sulfur  (cytosol)
   Genes: M666_RS10300 [WP_029445789_1]

5. Cysteine transaminase (CYSTA), EC 2.6.1.3
   2-Oxoglutarate + L-Cysteine ⇌ L-Glutamate + Mercaptopyruvate  (cytosol)
   Genes: M666_RS08245 [WP_029447068_1]

6. Sulfate adenyltransferase (SADT2), EC 2.7.7.4
   ATP + GTP + H2O + Sulfate → Adenosine 5'-phosphosulfate + GDP + Phosphate + Diphosphate  (cytosol)
   Genes: tuf [WP_029446957_1] or (cysD [WP_024481760_1] and cysN [WP_025615874_1])

7. Adenylyl-sulfate kinase (ADSK), EC 2.7.1.25
   Adenosine 5'-phosphosulfate + ATP → ADP + H+ + 3'-Phosphoadenylyl sulfate  (cytosol)
   Genes: M666_RS03495 [WP_029445097_1] or (cysD [WP_024481760_1] and cysN [WP_025615874_1])

8. Phosphoadenylyl-sulfate reductase (thioredoxin) (PAPSR), EC 1.8.4.8
   3'-Phosphoadenylyl sulfate + Reduced thioredoxin → 2 H+ + Adenosine 3',5'-bisphosphate + Sulfite + Oxidized thioredoxin  (cytosol)
   Genes: trxA [WP_024480186_1] or trxA [WP_024481982_1] or M666_RS08170 [WP_029447078_1] or (trxA [WP_024480186_1] and M666_RS08170 [WP_029447078_1]) or (M666_RS07575 [WP_024481876_1] and M666_RS08170 [WP_029447078_1]) or (trxA [WP_024481982_1] and M666_RS08170 [WP_029447078_1])

9. 3',5'-bisphosphate nucleotidase (BPNT), EC 3.1.3.7
   H2O + Adenosine 3',5'-bisphosphate → AMP + Phosphate  (cytosol)
   Genes: surE [WP_024478988_1]

10. Sulfite reductase  NADPH2 (SULR), EC 1.8.1.2
   5 H+ + 3 NADPH + Sulfite → 3 H2O + Hydrogen sulfide + 3 NADP+  (cytosol)
   Genes: M666_RS06995 [WP_029447219_1]

11. Serine O-acetyltransferase (SERAT), EC 2.3.1.30
   Acetyl-CoA + L-Serine ⇌ O-Acetyl-L-serine + CoA  (cytosol)
   Genes: epsC [WP_029445207_1]

12. O-acetyl-L-serine sulfhydrylase (SLCYSS), EC 2.5.1.47
   O-Acetyl-L-serine + Thiosulfate → Acetate + S-Sulfo-L-cysteine  (cytosol)
   Genes: cysM [WP_029445206_1]

13. S-sulfo-L-cysteine sulfite lyase (SCYSSL)
   2 Reduced glutathione + S-Sulfo-L-cysteine → L-Cysteine + Oxidized glutathione + H+ + Sulfite  (cytosol)

Genes: M666_RS03495, cysD, cysN, M666_RS10300, M666_RS10985, M666_RS15345, surE, WP_024478906.1, M666_RS08150, M666_RS03785, cysM, capA, M666_RS08135, M666_RS08245, trxA, M666_RS08170, M666_RS07575, tuf, epsC, M666_RS06995